# Carbohydrate metabolism > galactose metabolism > D-galactokinase

Organism: Digitaria exilis
Source: MapMan bin assignment (PLAZA 5.0)

Genes assigned to this bin (2):
- Dexi9A01G0002390
- Dexi9B01G0002140

Identifier: 3.7.1
Parent bin: Carbohydrate metabolism > galactose metabolism
